Vitamin B6 metabolism in Francisella salimarina
Subsystem of 2599927.4 (emmamglass/ProbioticsAndWomensHealth), a genome-scale metabolic model of Francisella salimarina. It holds 7 reactions and 5 genes.
The model file names no subsystems; reactions are grouped by the subsystem or pathway that their identifiers have in BiGG, VMH, KEGG or MetaCyc, so a group may be only a fragment of its pathway.
Identifiers like frt:F7308_1575 are KEGG genes, often of other species, which seem to stand in for this genome's matching genes.

- 4-(Phosphonooxy)-threonine + H2O => 4-Hydroxy-L-threonine + Phosphate in the cytosol. O-Phospho-4-hydroxy-L-threonine phospho-lyase (adding water) (EC 4.2.3.1), encoded by frt:F7308_1575 or fph:Fphi_0311.
- 4-(Phosphonooxy)-threonine + 2-Oxoglutarate <=> 2-Oxo-3-hydroxy-4-phosphobutanoate + L-Glutamate in the cytosol. O-Phospho-4-hydroxy-L-threonine:2-oxoglutarate aminotransferase (EC 2.6.1.52), encoded by fmi:F0R74_03890.
- NAD + 4-(Phosphonooxy)-threonine <=> 2-Amino-3-oxo-4-phosphonooxybutyrate + NADH + H+ in the cytosol. NAD-dependent threonine 4-phosphate dehydrogenase (EC 1.1.1.262), encoded by rhj:HZY79_12550.
- H+ + 2-Amino-3-oxo-4-phosphonooxybutyrate => 3-Amino-2-oxopropyl phosphate + CO2 in the cytosol. rxn05116, encoded by rhj:HZY79_12550.
- Pyridoxal + ATP <=> Pyridoxal phosphate + ADP + H+ in the cytosol. Rxnbwi-11.D (EC 2.7.1.35), encoded by frt:F7308_0188.
- Pyridoxol + ATP <=> Pyridoxine phosphate + ADP + H+ in the cytosol. 2.7.1.35 (Plastidal) (EC 2.7.1.-), encoded by frt:F7308_0188.
- PM + ATP <=> Pyridoxamine phosphate + ADP + H+ in the cytosol. 2.7.1.35 (Plastidal), encoded by frt:F7308_0188.

Genes: frt:F7308_1575, fph:Fphi_0311, fmi:F0R74_03890, rhj:HZY79_12550, frt:F7308_0188